A KEGG organism pathway
Organism: Flavobacterium album (Prokaryotes > Bacteria > Bacteroidota > Flavobacterium)
The steps and any description are KEGG's general ones. This genome's genes are matched to them by orthology.

[Reaction sequence 1 (genes listed for only part of it)]
(1) Propanoyl-CoA => (S)-Methylmalonyl-CoA. Reaction R01859. No gene is listed for this step.
(2) (S)-Methylmalonyl-CoA <=> (R)-Methylmalonyl-CoA. (R)-Methylmalonyl-CoA <=> (S)-Methylmalonyl-CoA (R02765, EC 5.1.99.1). Catalysed by methylmalonyl-CoA/ethylmalonyl-CoA epimerase: mce (HYN59_03495).
(3) (R)-Methylmalonyl-CoA <=> Succinyl-CoA (R00833, EC 5.4.99.2). Catalysed by methylmalonyl-CoA mutase: HYN59_09020, HYN59_09025.

[Further reactions]
* Propanoyl-CoA <=> Propenoyl-CoA. Propanoyl-CoA + Oxygen <=> Propenoyl-CoA + Hydrogen peroxide (R12356, EC 1.3.3.6). Catalysed by acyl-CoA oxidase: HYN59_13240.
* Propanoyl-CoA <=> Propionyladenylate. Propionyladenylate + CoA <=> AMP + Propanoyl-CoA (R00926, EC 6.2.1.1). Catalysed by acetyl-CoA synthetase: acs (HYN59_13340).
* Propionyladenylate <=> Propanoate. ATP + Propanoate <=> Diphosphate + Propionyladenylate (R01354, EC 6.2.1.1). Catalysed by acetyl-CoA synthetase: acs.
* Thiamin diphosphate + 2-Oxobutanoate => 2-(alpha-Hydroxypropyl)thiamine diphosphate. 2-Oxobutanoate + Thiamin diphosphate <=> 2-(alpha-Hydroxypropyl)thiamine diphosphate + CO2 (R10996, EC 1.2.4.4). Catalysed by 2-oxoisovalerate dehydrogenase E1 component: HYN59_13520.
* 2-(alpha-Hydroxypropyl)thiamine diphosphate + Enzyme N6-(lipoyl)lysine <=> Enzyme N6-(S-propyldihydrolipoyl)lysine + Thiamin diphosphate (R10997, EC 1.2.4.4). Catalysed by 2-oxoisovalerate dehydrogenase E1 component: HYN59_13520.
* Enzyme N6-(dihydrolipoyl)lysine => Enzyme N6-(lipoyl)lysine. Enzyme N6-(dihydrolipoyl)lysine + NAD+ <=> Enzyme N6-(lipoyl)lysine + NADH + H+ (R07618, EC 1.8.1.4). Catalysed by dihydrolipoyl dehydrogenase: lpdA (HYN59_13070), lpdA (HYN59_14410).
* Acetyl-CoA => Malonyl-CoA. ATP + Acetyl-CoA + HCO3- <=> ADP + Orthophosphate + Malonyl-CoA (R00742, EC 6.4.1.2). Catalysed by acetyl-CoA carboxylase, biotin carboxylase subunit: accC (HYN59_03385); acetyl-CoA carboxylase carboxyl transferase subunit alpha: HYN59_09870; acetyl-CoA carboxylase carboxyl transferase subunit beta: accD (HYN59_07455); acetyl-CoA carboxylase biotin carboxyl carrier protein: accB (HYN59_03390).
* Succinate <=> Succinyl-CoA. ATP + Succinate + CoA <=> ADP + Orthophosphate + Succinyl-CoA (R00405, EC 6.2.1.5). Catalysed by succinyl-CoA synthetase alpha subunit: HYN59_12345; succinyl-CoA synthetase beta subunit: HYN59_14070.
* Methylglyoxal => Hydroxyacetone. Methylglyoxal + NADPH + H+ <=> Hydroxyacetone + NADP+ (R02528, EC 1.1.1.-). Catalysed by NADP-dependent alcohol dehydrogenase: HYN59_05345.

This pathway is Propanoate metabolism - Flavobacterium album.
KEGG pathway falb00640
Class: Metabolism > Carbohydrate metabolism
